Riboflavin biosynthesis in Candidatus Magnetobacterium bavaricum

Class: Cofactor biosynthesis. Proteins placed by automatic annotation (unreviewed entries).

Sub-pathway: 5-amino-6-(D-ribitylamino)uracil from GTP
Step 2 of 4: diaminohydroxyphosphoribosylaminopyrimidine deaminase (EC 3.5.4.26); 5-amino-6-(5-phosphoribosylamino)uracil reductase (EC 1.1.1.193). Genes: MBAV_002281 (A0A0F3GU96)
  2,5-diamino-6-hydroxy-4-(5-phosphoribosylamino)-pyrimidine + H2O + H(+) = 5-amino-6-(5-phospho-D-ribosylamino)uracil + NH4(+) [RHEA:21868]
  5-amino-6-(5-phospho-D-ribitylamino)uracil + NADP(+) = 5-amino-6-(5-phospho-D-ribosylamino)uracil + NADPH + H(+) [RHEA:17845]

Sub-pathway: riboflavin from 2-hydroxy-3-oxobutyl phosphate and 5-amino-6-(D-ribitylamino)uracil
Step 1 of 2: 6,7-dimethyl-8-ribityllumazine synthase (EC 2.5.1.78). Genes: ribH (MBAV_005899, A0A0F3GJ50), ribH (MBAV_005439, A0A0F3GKG4)
  (2S)-2-hydroxy-3-oxobutyl phosphate + 5-amino-6-(D-ribitylamino)uracil = 6,7-dimethyl-8-(1-D-ribityl)lumazine + phosphate + 2 H2O + H(+) [RHEA:26152]

Not placed at a step:
Other members. Genes: MBAV_006363 (A0A0F3GHL6), MBAV_000012 (A0A0F3H0Z6)
